Organism: Dioscorea dumetorum
Source: MapMan bin assignment (PLAZA 5.0)

Genes assigned to this bin (6):
DDU281G0021 DDU358G0032 DDU512G0381 DDU693G0191 DDU066G0022 DDU613G0036

MapMan bin: Carbohydrate metabolism > oxidative pentose phosphate pathway > non-oxidative phase > ribose 5-phosphate isomerase
Identifier: 3.9.2.1
Parent bin: Carbohydrate metabolism > oxidative pentose phosphate pathway > non-oxidative phase
